GFRA1
Organism: Canis lupus familiaris

Ligands in cell-cell communication lists:
- ARTN: listed by ConnectomeDB2025; inferred from the human pair; PMID 9883723
- GDNF: listed by ConnectomeDB2025; inferred from the human pair; PMID 9482105, 9883723
- NRTN: listed by ConnectomeDB2025; inferred from the human pair; PMID 9407096, 9883723
- PSPN: listed by ConnectomeDB2025; inferred from the human pair; PMID 20350599